Organism: Endozoicomonas euniceicola EF212, genome GCF_025562755.1 (Gammaproteobacteria); 18 of 23 orthologous groups of one pathway present.

- AroG1, 3-deoxy-D-arabino-heptulosonate 7-phosphate (DAHP) synthase (COG0722; EC 2.5.1.54): NX720_RS23540 (WP_262597947.1, 356 aa)
  D-erythrose 4-phosphate + phosphoenolpyruvate + H2O = 7-phospho-2-dehydro-3-deoxy-D-arabino-heptonate + phosphate
- AroG2, 3-deoxy-D-arabino-heptulosonate 7-phosphate (DAHP) synthase (COG3200; EC 2.5.1.54): NX720_RS20610 (WP_262597158.1, 453 aa)
  D-erythrose 4-phosphate + phosphoenolpyruvate + H2O = 7-phospho-2-dehydro-3-deoxy-D-arabino-heptonate + phosphate
- AroB, 3-dehydroquinate synthetase (COG0337; EC 4.2.3.4): NX720_RS17540 (WP_262601604.1, 360 aa)
  7-phospho-2-dehydro-3-deoxy-D-arabino-heptonate = 3-dehydroquinate + phosphate
- AroQ, 3-dehydroquinate dehydratase (COG0757; EC 4.2.1.10): NX720_RS17695 (WP_262596347.1, 147 aa)
  3-dehydroquinate = 3-dehydroshikimate + H2O
- AroE, Shikimate 5-dehydrogenase (COG0169; EC 1.1.1.25): NX720_RS10735 (WP_262601115.1, 277 aa)
  shikimate + NADP(+) = 3-dehydroshikimate + NADPH + H(+)
- AroK, Shikimate kinase (COG0703; EC 2.7.1.71): NX720_RS17535 (WP_262596300.1, 171 aa)
  shikimate + ATP = 3-phosphoshikimate + ADP + H(+)
- AroA, 5-enolpyruvylshikimate-3-phosphate synthase (COG0128; EC 2.5.1.19): NX720_RS22730 (WP_262601635.1, 739 aa)
  3-phosphoshikimate + phosphoenolpyruvate = 5-O-(1-carboxyvinyl)-3-phosphoshikimate + phosphate
- AroC, Chorismate synthase (COG0082; EC 4.2.3.5): NX720_RS00575 (WP_262598758.1, 366 aa)
  5-O-(1-carboxyvinyl)-3-phosphoshikimate = chorismate + phosphate
- PheA, Chorismate mutase (COG1605; EC 5.4.99.5): NX720_RS22715 (WP_262597733.1, 361 aa)
  chorismate = prephenate
- PheA2, Prephenate dehydratase (COG0077; EC 4.2.1.51): NX720_RS22715 (WP_262597733.1, 361 aa)
  prephenate + H(+) = 3-phenylpyruvate + CO2 + H2O
- TyrA, Prephenate dehydrogenase (COG0287; EC 1.3.1.12): NX720_RS22730 (WP_262601635.1, 739 aa)
  prephenate + NAD(+) = 3-(4-hydroxyphenyl)pyruvate + CO2 + NADH
- TrpE, Anthranilate/para-aminobenzoate synthases component I (COG0147): NX720_RS19025 (WP_262601610.1, 494 aa), NX720_RS23570 (WP_262597953.1, 462 aa)
- PabA, Anthranilate/para-aminobenzoate synthase component II (glutamine amidotransferase) (COG0512): NX720_RS03145 (WP_262599327.1, 201 aa), NX720_RS19015 (WP_262596727.1, 192 aa)
- TrpD, Anthranilate phosphoribosyltransferase glycosyltransferase domain (COG0547; EC 2.4.2.18): NX720_RS19010 (WP_262596725.1, 344 aa)
  N-(5-phospho-beta-D-ribosyl)anthranilate + diphosphate = 5-phospho-alpha-D-ribose 1-diphosphate + anthranilate
- TrpF, Phosphoribosylanthranilate isomerase (COG0135; EC 5.3.1.24): NX720_RS00460 (WP_262598735.1, 225 aa)
  N-(5-phospho-beta-D-ribosyl)anthranilate = 1-(2-carboxyphenylamino)-1-deoxy-D-ribulose 5-phosphate
- TrpC, Indole-3-glycerol phosphate synthase (COG0134; EC 4.1.1.48): NX720_RS19005 (WP_262596724.1, 267 aa)
  1-(2-carboxyphenylamino)-1-deoxy-D-ribulose 5-phosphate + H(+) = (1S,2R)-1-C-(indol-3-yl)glycerol 3-phosphate + CO2 + H2O
- TrpA, Tryptophan synthase alpha chain (COG0159; EC 4.2.1.20): NX720_RS00450 (WP_262598733.1, 266 aa)
  (1S,2R)-1-C-(indol-3-yl)glycerol 3-phosphate + L-serine = D-glyceraldehyde 3-phosphate + L-tryptophan + H2O
- TrpB, Tryptophan synthase beta chain (COG0133; EC 4.2.1.20): NX720_RS00455 (WP_262598734.1, 419 aa)
  (1S,2R)-1-C-(indol-3-yl)glycerol 3-phosphate + L-serine = D-glyceraldehyde 3-phosphate + L-tryptophan + H2O
Not found in this genome: AroGA (COG2876), AroD (COG0710), AroK2 (COG1685), AroH (COG4401), TrpB2 (COG1350)

Pathway or system: Aromatic amino acid biosynthesis.
